L-arginine biosynthesis in Actinia tenebrosa

Class: Amino-acid biosynthesis. Proteins placed by automatic annotation (unreviewed entries).

Sub-pathway: L-arginine from L-ornithine and carbamoyl phosphate
Step 2 of 3: argininosuccinate synthase (EC 6.3.4.5). Genes: LOC116307086 (A0A6P8J0R4)
  L-citrulline + L-aspartate + ATP = 2-(N(omega)-L-arginino)succinate + AMP + diphosphate + H(+) [RHEA:10932]
